A KEGG organism pathway
Organism: Harpia harpyja (harpy eagle) (Eukaryotes > Animals > Birds > Accipitriformes)
The steps and any description are KEGG's general ones. This genome's genes are matched to them by orthology.
Only part of this genome's gene assignments is listed here.

Interactions and regulation (reference wiring, genes placed by orthology):
  Key: -> activation, -| inhibition, => induced expression, =| repressed expression, --- binding, -+- dissociation, ..> indirect effect, -/- lost interaction, ... state change.
  LPAR1 is linked to 1-Acyl-sn-glycerol 3-phosphate (relation type not given)
  LPAR1 -> GNAI1/GNAI3/128137809 [GNAI]
  GNAI1/GNAI3/128137809 [GNAI] -> HRAS/KRAS/NRAS
  HRAS/KRAS/NRAS -> RAF1
  RAF1 -> MAP2K1/MAP2K2
  MAP2K1/MAP2K2 -> MAPK1
  MAPK1 -| GJA1/GJD2/128138111 [GJD2] (phosphorylation)
  GJA1/GJD2/128138111 [GJD2] --- GJA1/GJD2/128138111 [GJD2]
  GJA1 --- GJA1
  EGF group (EGF, PDGFA, PDGFB, PDGFC, PDGFD) -> EGFR/PDGFRA/PDGFRB
  EGFR/PDGFRA/PDGFRB -> GRB2; SRC
  GRB2 -> SOS1/SOS2
  SOS1/SOS2 -> HRAS/KRAS/NRAS
  SRC -> MAP3K2
  SRC ..> GJA1/GJD2/128138111 [GJD2]
  MAP3K2 -> MAP2K5
  CSNK1D -> GJA1 (phosphorylation)
  GJA1 --- 128143341 [TUBA]; TUBB group (TUBB, TUBB1, TUBB6, TUBB3, TUBB4B, 128138735 [TUBB], 128138742 [TUBB])
  ADRB1 is linked to L-Noradrenaline (relation type not given)
  ADRB1 -> GNAS
  GNAS -> ADCY1 group (ADCY1, ADCY2, ADCY3, ADCY5, ADCY6, ADCY7, ADCY8, ADCY9)
  ADCY1 group is linked to PRKACB via 3',5'-Cyclic AMP
  PRKACB ..> GJA1/GJD2/128138111 [GJD2]
  CDK1 -| GJA1/GJD2/128138111 [GJD2] (phosphorylation)
  DRD1 is linked to Dopamine (relation type not given)
  DRD1 -> GNAS
  DRD2 is linked to Dopamine (relation type not given)
  DRD2 -> GNAI1/GNAI3/128137809 [GNAI]
  GNAI1/GNAI3/128137809 [GNAI] -| ADCY1 group
  HTR2A/HTR2B/128154031 [HTR2] is linked to Serotonin (relation type not given)
  HTR2A/HTR2B/128154031 [HTR2] -> GNA11/128136173 [GNAQ]
  GNA11/128136173 [GNAQ] -> PLCB1/PLCB4/PLCB2
  PLCB1/PLCB4/PLCB2 is linked to PRKCA/PRKCB via Diacylglycerol
  PLCB1/PLCB4/PLCB2 is linked to ITPR1/ITPR2/ITPR3 via D-myo-Inositol 1,4,5-trisphosphate
  PRKCA/PRKCB ..> GJA1/GJD2/128138111 [GJD2]
  ITPR1/ITPR2/ITPR3 is linked to PRKCA/PRKCB via Calcium cation
  GRM1/GRM5 is linked to L-Glutamate (relation type not given)
  GRM1/GRM5 -> GNA11/128136173 [GNAQ]
  GUCY1A1 group (GUCY1A1, GUCY1A2, GUCY1B1, 128149297 [GUCY1B]) is linked to PRKG1/PRKG2/128151895 [PRKG2] via 3',5'-Cyclic GMP
  GUCY1A1 group is linked to Nitric oxide (relation type not given)
  PRKG1/PRKG2/128151895 [PRKG2] ..> GJA1/GJD2/128138111 [GJD2]

Genes:
  CDK1 (128147461): cyclin-dependent kinase 1 [K02087; EC 2.7.11.22, 2.7.11.23]
  PRKCA (128150793): classical protein kinase C alpha type [K02677; EC 2.7.11.13]
  HRAS (128152841): GTPase HRas [K02833]
  SOS1 (128139120): son of sevenless [K03099]
  SOS2 (128140148): son of sevenless [K03099]
  ADRB1 (128147156): adrenergic receptor beta-1 [K04141]
  DRD1 (128134381): dopamine receptor D1 [K04144]
  DRD2 (128141631): dopamine receptor D2 [K04145]
  HTR2A (128141413): 5-hydroxytryptamine receptor 2 [K04157]
  HTR2B (128148861): 5-hydroxytryptamine receptor 2 [K04157]
  128154031: 5-hydroxytryptamine receptor 2 [K04157]
  LPAR1 (128137257): lysophosphatidic acid receptor 1 [K04289]
  PRKACB (128147765): protein kinase A [K04345; EC 2.7.11.11]
  EGF (128135553): epidermal growth factor [K04357]
  PDGFA (128134821): platelet-derived growth factor subunit A [K04359]
  EGFR (128145437): epidermal growth factor receptor [K04361; EC 2.7.10.1]
  PDGFRA (128138705): platelet-derived growth factor receptor alpha [K04363; EC 2.7.10.1]
  GRB2 (128151518): growth factor receptor-bound protein 2 [K04364]
  RAF1 (128137910): RAF proto-oncogene serine/threonine-protein kinase [K04366; EC 2.7.11.1]
  MAP2K1 (128150730): mitogen-activated protein kinase kinase 1 [K04368; EC 2.7.12.2]
  MAP2K2 (128148593): mitogen-activated protein kinase kinase 2 [K04369; EC 2.7.12.2]
  MAPK1 (128145456): mitogen-activated protein kinase 1/3 [K04371; EC 2.7.11.24]
  MAP3K2 (128143852): mitogen-activated protein kinase kinase kinase 2 [K04420; EC 2.7.11.25]
  MAP2K5 (128151429): mitogen-activated protein kinase kinase 5 [K04463; EC 2.7.12.2]
  GRM1 (128140635): metabotropic glutamate receptor 1 [K04603]
  GRM5 (128153410): metabotropic glutamate receptor 5 [K04604]
  128137809: guanine nucleotide-binding protein G(i) subunit alpha [K04630]
  GNAI1 (128142899): guanine nucleotide-binding protein G(i) subunit alpha [K04630]
  GNAI3 (128154771): guanine nucleotide-binding protein G(i) subunit alpha [K04630]
  GNAS (128141591): guanine nucleotide-binding protein G(s) subunit alpha [K04632]
  128136173: guanine nucleotide-binding protein G(q) subunit alpha isoform X1 [K04634]
  GNA11 (128147957): guanine nucleotide-binding protein subunit alpha-11 [K04635]
  ITPR1 (128137280): inositol 1,4,5-triphosphate receptor type 1 [K04958]
  ITPR2 (128143608): inositol 1,4,5-triphosphate receptor type 2 [K04959]
  ITPR3 (128154560): inositol 1,4,5-triphosphate receptor type 3 [K04960]
  PDGFRB (128155105): platelet-derived growth factor receptor beta [K05089; EC 2.7.10.1]
  PDGFC (128137212): platelet derived growth factor C/D [K05450]
  PDGFD (128153434): platelet derived growth factor C/D [K05450]
  SRC (128142793): tyrosine-protein kinase Src [K05704; EC 2.7.10.2]
  PLCB1 (128140406): phosphatidylinositol phospholipase C, beta [K05858; EC 3.1.4.11]
  PLCB4 (128140408): phosphatidylinositol phospholipase C, beta [K05858; EC 3.1.4.11]
  PLCB2 (128153148): phosphatidylinositol phospholipase C, beta [K05858; EC 3.1.4.11]
  GJA1 (128139170): gap junction alpha-1 protein [K07372]
  128138111: gap junction delta-2 protein [K07373]
  GJD2 (128139716): gap junction delta-2 protein [K07373]
  128143341: tubulin alpha-3 chain-like [K07374]
  TUBB (128135838): tubulin beta [K07375]
  128138735: tubulin beta [K07375]
  128138742: tubulin beta [K07375]
  TUBB1 (128141571): tubulin beta [K07375]
  TUBB6 (128142271): tubulin beta [K07375]
  TUBB3 (128146173): tubulin beta [K07375]
  TUBB4B (128154504): tubulin beta [K07375]
  PRKG1 (128147113): cGMP-dependent protein kinase 1 [K07376; EC 2.7.11.12]
  KRAS (128142627): GTPase KRas [K07827]
  NRAS (128154782): GTPase NRas [K07828]
  ADCY1 (128144828): adenylate cyclase 1 [K08041; EC 4.6.1.1]
  ADCY2 (128139522): adenylate cyclase 2 [K08042; EC 4.6.1.1]
  ADCY3 (128151658): adenylate cyclase 3 [K08043; EC 4.6.1.1]
  ADCY5 (128143681): adenylate cyclase 5 [K08045; EC 4.6.1.1]
  ADCY6 (128152015): adenylate cyclase 6 [K08046; EC 4.6.1.1]
  ADCY7 (128145407): adenylate cyclase 7 [K08047; EC 4.6.1.1]
  ADCY8 (128142215): adenylate cyclase 8 [K08048; EC 4.6.1.1]
  ADCY9 (128134865): adenylate cyclase 9 [K08049; EC 4.6.1.1]
  CSNK1D (128151029): casein kinase 1, delta [K08959; EC 2.7.11.1]
  GUCY1A1 (128137163): guanylate cyclase soluble subunit alpha [K12318; EC 4.6.1.2]
  GUCY1A2 (128153356): guanylate cyclase soluble subunit alpha [K12318; EC 4.6.1.2]
  GUCY1B1 (128137182): guanylate cyclase soluble subunit beta [K12319; EC 4.6.1.2]
  128149297: guanylate cyclase soluble subunit beta [K12319; EC 4.6.1.2]
  PDGFB (128143307): platelet-derived growth factor subunit B [K17386]
  PRKG2 (128135102): cGMP-dependent protein kinase 2 [K19477; EC 2.7.11.12]
  128151895: cGMP-dependent protein kinase 2 [K19477; EC 2.7.11.12]
  PRKCB (128134523): classical protein kinase C beta type [K19662; EC 2.7.11.13]

The pathway described above: Gap junction - Harpia harpyja (harpy eagle)
KEGG pathway hhar04540
Class: Cellular Processes > Cellular community - eukaryotes
